# Pyrimidine metabolism - Pseudomonas mandelii
KEGG pathway pman00240
Organism: Pseudomonas mandelii (Prokaryotes > Bacteria > other Gammaproteobacteria > Pseudomonas)
Projected from a reference pathway through KEGG orthologs, so not all of it need apply to this organism.
Class: Metabolism > Nucleotide metabolism

Pyrimidine degradation, uracil => beta-alanine, thymine => 3-aminoisobutanoate (module M00046, complete in this genome)
1) Uracil <=> 5,6-Dihydrouracil. 5,6-Dihydrouracil + NAD+ <=> Uracil + NADH + H+ (R00977, EC 1.3.1.1). Catalysed by dihydropyrimidine dehydrogenase (NAD+) subunit PreT: OU5_6136; dihydropyrimidine dehydrogenase (NAD+) subunit PreA: OU5_6135.
2) 5,6-Dihydrouracil <=> 3-Ureidopropionate. 5,6-Dihydrouracil + H2O <=> 3-Ureidopropionate (R02269, EC 3.5.2.2). Catalysed by dihydropyrimidinase: OU5_6137.
3) 3-Ureidopropionate => beta-Alanine. 3-Ureidopropionate + H2O <=> beta-Alanine + CO2 + Ammonia (R00905, EC 3.5.1.6). Catalysed by beta-ureidopropionase / N-carbamoyl-L-amino-acid hydrolase: OU5_6140.
4) New starting compound: Thymine <=> (R)-5,6-Dihydrothymine. (R)-5,6-Dihydrothymine + NAD+ <=> Thymine + NADH + H+ (R11026, EC 1.3.1.1). Catalysed by dihydropyrimidine dehydrogenase (NAD+) subunit PreT: OU5_6136; dihydropyrimidine dehydrogenase (NAD+) subunit PreA: OU5_6135.
5) (R)-5,6-Dihydrothymine <=> (R)-3-Ureidoisobutyrate. (R)-5,6-Dihydrothymine + H2O <=> (R)-3-Ureidoisobutyrate (R03055, EC 3.5.2.2). Catalysed by dihydropyrimidinase: OU5_6137.
6) (R)-3-Ureidoisobutyrate => (R)-3-Amino-2-methylpropanoate. (R)-3-Ureidoisobutyrate + H2O <=> (R)-3-Amino-2-methylpropanoate + CO2 + Ammonia (R04666, EC 3.5.1.6). Catalysed by beta-ureidopropionase / N-carbamoyl-L-amino-acid hydrolase: OU5_6140.

Pyrimidine deoxyribonucleotide biosynthesis, UDP => dTTP (module M00938, complete in this genome)
1) UDP => dUDP. dUDP + Thioredoxin disulfide + H2O <=> Thioredoxin + UDP (R02018, EC 1.17.4.1). Catalysed by ribonucleoside-diphosphate reductase alpha chain: OU5_5047; ribonucleoside-diphosphate reductase beta chain: OU5_4986.
2) dUDP <=> dUTP. ATP + dUDP <=> ADP + dUTP (R02331, EC 2.7.4.6). Catalysed by nucleoside-diphosphate kinase: ndk (OU5_4652).
3) dUTP => dUMP. dUTP + H2O <=> dUMP + Diphosphate (R02100, EC 3.6.1.23). Catalysed by dUTP diphosphatase: dut (OU5_3612).
4) dUMP => dTMP. dUMP + 5,10-Methylenetetrahydrofolate <=> Dihydrofolate + dTMP (R02101, EC 2.1.1.45). Catalysed by thymidylate synthase: OU5_3792.
5) dTMP => dTDP. ATP + dTMP <=> ADP + dTDP (R02094, EC 2.7.4.9). Catalysed by dTMP kinase: tmk (OU5_1796).
6) dTDP <=> dTTP. ATP + dTDP <=> ADP + dTTP (R02093, EC 2.7.4.6). Catalysed by nucleoside-diphosphate kinase: ndk.

Pyrimidine ribonucleotide biosynthesis, UMP => UDP/UTP,CDP/CTP (module M00052, complete in this genome)
1) UMP <=> UDP. ATP + UMP <=> ADP + UDP (R00158, EC 2.7.4.22). Catalysed by uridylate kinase: pyrH (OU5_2296).
2) UDP <=> UTP. ATP + UDP <=> ADP + UTP (R00156, EC 2.7.4.6). Catalysed by nucleoside-diphosphate kinase: ndk.
3) UTP => CTP. ATP + UTP + Ammonia <=> ADP + Orthophosphate + CTP (R00571, EC 6.3.4.2). Catalysed by CTP synthase: pyrG (OU5_2279). Alternatively: ATP + UTP + L-Glutamine + H2O <=> ADP + Orthophosphate + CTP + L-Glutamate (R00573, EC 6.3.4.2). Catalysed by CTP synthase: pyrG.
4) CTP <=> CDP. ATP + CDP <=> ADP + CTP (R00570, EC 2.7.4.6). Catalysed by nucleoside-diphosphate kinase: ndk.

Deoxyribonucleotide biosynthesis, ADP/GDP/CDP/UDP => dATP/dGTP/dCTP/dUTP (module M00053, complete in this genome)
1) ADP => dADP. dADP + Thioredoxin disulfide + H2O <=> Thioredoxin + ADP (R02017, EC 1.17.4.1). Catalysed by ribonucleoside-diphosphate reductase alpha chain: OU5_5047; ribonucleoside-diphosphate reductase beta chain: OU5_4986.
2) dADP => dATP. ATP + dADP <=> ADP + dATP (R01137, EC 2.7.4.6). Catalysed by nucleoside-diphosphate kinase: ndk.
3) New starting compound: GDP => dGDP. dGDP + Thioredoxin disulfide + H2O <=> GDP + Thioredoxin (R02019, EC 1.17.4.1). Catalysed by ribonucleoside-diphosphate reductase alpha chain: OU5_5047; ribonucleoside-diphosphate reductase beta chain: OU5_4986.
4) dGDP => dGTP. ATP + dGDP <=> ADP + dGTP (R01857, EC 2.7.4.6). Catalysed by nucleoside-diphosphate kinase: ndk.
5) New starting compound: CDP => dCDP. dCDP + Thioredoxin disulfide + H2O <=> Thioredoxin + CDP (R02024, EC 1.17.4.1). Catalysed by ribonucleoside-diphosphate reductase alpha chain: OU5_5047; ribonucleoside-diphosphate reductase beta chain: OU5_4986.
6) dCDP <=> dCTP. ATP + dCDP <=> ADP + dCTP (R02326, EC 2.7.4.6). Catalysed by nucleoside-diphosphate kinase: ndk.
7) New starting compound: UDP => dUDP. Reaction R02018 (OU5_5047, OU5_4986), as in step 1 of module M00938.
8) dUDP <=> dUTP. Reaction R02331 (ndk), as in step 2 of module M00938.

De novo pyrimidine biosynthesis, glutamine (+ PRPP) => UMP (module M00051, partly present)
1) L-Glutamine => Carbamoyl phosphate. 2 ATP + L-Glutamine + HCO3- + H2O <=> 2 ADP + Orthophosphate + L-Glutamate + Carbamoyl phosphate (R00575, EC 6.3.5.5). Catalysed by carbamoyl-phosphate synthase large subunit: OU5_2643; carbamoyl-phosphate synthase small subunit: OU5_2644.
2) Carbamoyl phosphate => N-Carbamoyl-L-aspartate. Carbamoyl phosphate + L-Aspartate <=> Orthophosphate + N-Carbamoyl-L-aspartate (R01397, EC 2.1.3.2). Catalysed by aspartate carbamoyltransferase catalytic subunit: pyrB (OU5_3855).
3) N-Carbamoyl-L-aspartate <=> (S)-Dihydroorotate. (S)-Dihydroorotate + H2O <=> N-Carbamoyl-L-aspartate (R01993, EC 3.5.2.3). Catalysed by dihydroorotase: OU5_3496, OU5_3854, pyrC (OU5_4768).
4) (S)-Dihydroorotate <=> Orotate. (S)-Dihydroorotate + Quinone <=> Orotate + Hydroquinone (R01868, EC 1.3.5.2). Catalysed by dihydroorotate dehydrogenase: pyrD (OU5_5411).
5) Orotate + 5-Phospho-alpha-D-ribose 1-diphosphate <=> Orotidine 5'-phosphate. Orotidine 5'-phosphate + Diphosphate <=> Orotate + 5-Phospho-alpha-D-ribose 1-diphosphate (R01870, EC 2.4.2.10). Catalysed by orotate phosphoribosyltransferase: pyrE (OU5_3608).
6) Orotidine 5'-phosphate => UMP. Orotidine 5'-phosphate <=> UMP + CO2 (R00965, EC 4.1.1.23). Catalysed by orotidine-5'-phosphate decarboxylase: OU5_5100.

Further reactions
* 3-Oxopropanoate => 3-Hydroxypropanoate. 3-Hydroxypropanoate + NADP+ <=> 3-Oxopropanoate + NADPH + H+ (R09289, EC 1.1.1.-). Catalysed by 3-hydroxy acid dehydrogenase / malonic semialdehyde reductase: OU5_2898.
* Uracil => UMP. UMP + Diphosphate <=> Uracil + 5-Phospho-alpha-D-ribose 1-diphosphate (R00966, EC 2.4.2.9). Catalysed by uracil phosphoribosyltransferase: upp (OU5_4466); pyrimidine operon attenuation protein / uracil phosphoribosyltransferase: OU5_0237, OU5_3856.
* UMP => Uridine. UMP + H2O <=> Uridine + Orthophosphate (R00963, EC 3.1.3.5). Catalysed by 5'-nucleotidase: OU5_1557; 5'/3'-nucleotidase: surE (OU5_2269).
* UMP => Uracil. UMP + H2O <=> Uracil + D-Ribose 5-phosphate (R12955, EC 3.2.2.10). Catalysed by pyrimidine/purine-5'-nucleotide nucleosidase: OU5_6146.
* Uridine <=> Uracil. Uridine + Orthophosphate <=> Uracil + alpha-D-Ribose 1-phosphate (R01876, EC 2.4.2.2). Catalysed by purine/pyrimidine-nucleoside phosphorylase: OU5_1502.
* dUMP => dUDP. ATP + dUMP <=> ADP + dUDP (R02098, EC 2.7.4.9). Catalysed by dTMP kinase: tmk.
* dUMP => Deoxyuridine. dUMP + H2O <=> Deoxyuridine + Orthophosphate (R02102, EC 3.1.3.5). Catalysed by 5'-nucleotidase: OU5_1557; 5'/3'-nucleotidase: surE.
* dTMP => Thymidine. dTMP + H2O <=> Thymidine + Orthophosphate (R01569, EC 3.1.3.5). Catalysed by 5'-nucleotidase: OU5_1557; 5'/3'-nucleotidase: surE.
* dTMP => Thymine. dTMP + H2O <=> Thymine + 2-Deoxy-D-ribose 1-phosphate (R12956, EC 3.2.2.10). Catalysed by pyrimidine/purine-5'-nucleotide nucleosidase: OU5_6146.
* Thymidine <=> Thymine + 2-Deoxy-D-ribose 1-phosphate. Thymidine + Orthophosphate <=> Thymine + 2-Deoxy-D-ribose 1-phosphate (R01570, EC 2.4.2.2). Catalysed by purine/pyrimidine-nucleoside phosphorylase: OU5_1502.
* dTTP => dTMP. dTTP + H2O <=> dTMP + Diphosphate (R11323, EC 3.6.1.9, 3.6.1.-). Catalysed by nucleoside triphosphate diphosphatase: OU5_5078; nucleoside triphosphate pyrophosphatase: OU5_2564.
* UTP => UMP. UTP + H2O <=> UMP + Diphosphate (R00662, EC 3.6.1.9, 3.6.1.-). Catalysed by nucleoside triphosphate diphosphatase: OU5_5078; nucleoside triphosphate pyrophosphatase: OU5_2564; UTP pyrophosphatase: OU5_3922.
* UTP => dUTP. UTP + Formate <=> dUTP + CO2 + H2O (R11635, EC 1.1.98.6). Catalysed by ribonucleoside-triphosphate reductase (formate): OU5_0425.
* CTP => CMP. CTP + H2O <=> CMP + Diphosphate (R00515, EC 3.6.1.9, 3.6.1.-). Catalysed by nucleoside triphosphate diphosphatase: OU5_5078; nucleoside triphosphate pyrophosphatase: OU5_2564.
* CMP => Cytosine. CMP + H2O <=> Cytosine + D-Ribose 5-phosphate (R00510, EC 3.2.2.10). Catalysed by pyrimidine/purine-5'-nucleotide nucleosidase: OU5_6146.
* Cytosine => Uracil. Cytosine + H2O <=> Uracil + Ammonia (R00974, EC 3.5.4.1). Catalysed by cytosine/creatinine deaminase: OU5_1364.
* Cytosine <=> Cytidine. Cytidine + Orthophosphate <=> Cytosine + alpha-D-Ribose 1-phosphate (R02296, EC 2.4.2.2). Catalysed by purine/pyrimidine-nucleoside phosphorylase: OU5_1502.
* CMP => Cytidine. CMP + H2O <=> Cytidine + Orthophosphate (R00511, EC 3.1.3.5). Catalysed by 5'-nucleotidase: OU5_1557; 5'/3'-nucleotidase: surE.
* CMP <=> CDP. ATP + CMP <=> ADP + CDP (R00512, EC 2.7.4.25). Catalysed by CMP/dCMP kinase: cmk (OU5_1715).
* dCMP => Deoxycytidine. dCMP + H2O <=> Deoxycytidine + Orthophosphate (R01664, EC 3.1.3.5). Catalysed by 5'-nucleotidase: OU5_1557; 5'/3'-nucleotidase: surE.
* dCMP <=> dCDP. ATP + dCMP <=> ADP + dCDP (R01665, EC 2.7.4.25). Catalysed by CMP/dCMP kinase: cmk.
* 2'-Deoxy-5-hydroxymethylcytidine-5'-diphosphate => 2'-Deoxy-5-hydroxymethylcytidine-5'-triphosphate. 2'-Deoxy-5-hydroxymethylcytidine-5'-diphosphate + ATP <=> 2'-Deoxy-5-hydroxymethylcytidine-5'-triphosphate + ADP (R00139, EC 2.7.4.6). Catalysed by nucleoside-diphosphate kinase: ndk.
* dCTP => dUTP. dCTP + H2O <=> dUTP + Ammonia (R02325, EC 3.5.4.13). Catalysed by dCTP deaminase: dcd (OU5_2210).
* CTP => dCTP. CTP + Formate <=> dCTP + CO2 + H2O (R11636, EC 1.1.98.6). Catalysed by ribonucleoside-triphosphate reductase (formate): OU5_0425.
* 5-Methylcytosine => Thymine. 5-Methylcytosine + H2O <=> Thymine + Ammonia (R01411, EC 3.5.4.1). Catalysed by cytosine/creatinine deaminase: OU5_1364.
* 3'-UMP => Uridine. 3'-UMP + H2O <=> Uridine + Orthophosphate (R01877, EC 3.1.3.6). Catalysed by 5'/3'-nucleotidase: surE.
* 3'-CMP => Cytidine. 3'-CMP + H2O <=> Cytidine + Orthophosphate (R02370, EC 3.1.3.6). Catalysed by 5'/3'-nucleotidase: surE.

Compounds on the reference map, across all species
UDP; DNA; RNA; CMP; CTP; L-Glutamine; UTP; Urea; beta-Alanine; UMP; Uracil; CDP; 5-Phospho-alpha-D-ribose 1-diphosphate; Carbamoyl phosphate; Thymine; Thymidine; 3-Oxopropanoate; dCMP; Orotate; Uridine; (S)-Dihydroorotate; dTDP; dTMP; dUMP; Cytosine; Malonate; 5,6-Dihydrouracil; N-Carbamoyl-L-aspartate; dCTP; dTTP; dUTP; Cytidine; Deoxyuridine; 2-Deoxy-D-ribose 1-phosphate; dCDP; Barbiturate; Deoxycytidine; 3',5'-Cyclic CMP; 3-Hydroxypropanoate; Orotidine 5'-phosphate; Pseudouridine 5'-phosphate; (R)-3-Amino-2-methylpropanoate; dUDP; 3'-UMP; Carbamate; Pseudouridine; Methylmalonate; 2',3'-Cyclic CMP; 2',3'-Cyclic UMP; 5-Methylcytosine; 3-Ureidopropionate; 5-Hydroxymethyldeoxycytidylate; 5-Methylbarbiturate; 3'-CMP; P1,P4-Bis(5'-uridyl) tetraphosphate; 2'-Deoxy-5-hydroxymethylcytidine-5'-diphosphate; 2'-Deoxy-5-hydroxymethylcytidine-5'-triphosphate; 3-Oxo-3-ureidopropanoate; (Z)-3-Ureidoacrylate peracid; (Z)-3-Peroxyaminoacrylate; Aminoacrylate; Ureidoacrylate; 3-Oxo-3-ureidoisobutyrate; (R)-5,6-Dihydrothymine; (R)-3-Ureidoisobutyrate; 3',5'-Cyclic UMP

Modules complete in this genome
* Pyrimidine degradation, uracil => beta-alanine, thymine => 3-aminoisobutanoate (M00046)
* Pyrimidine ribonucleotide biosynthesis, UMP => UDP/UTP,CDP/CTP (M00052)
* Deoxyribonucleotide biosynthesis, ADP/GDP/CDP/UDP => dATP/dGTP/dCTP/dUTP (M00053)
* Pyrimidine deoxyribonucleotide biosynthesis, UDP => dTTP (M00938)

Related pathways
* Pentose phosphate pathway; Arginine biosynthesis; Alanine, aspartate and glutamate metabolism; Valine, leucine and isoleucine degradation; beta-Alanine metabolism
